Organism: Sus scrofa

Inferred computationally, by protein orthology, from the curated human pathway; names of forms and residue numbers follow that pathway's proteins.

Steps:

Reaction 1: Loss of C-Nap-1 from centrosomes
centrosome => CEP250 + cNAP-1 depleted centrosome
Takes place in: cytosol
Where:
  centrosome = complex of SFI1, MAPRE1, TUBA1A, TUBB4B, Ghost homologue of TUBG1, YWHAE, CNTRL, HAUS complex, OFD1, CETN2, DCTN2, PLK1, CEP70, CEP290, Ghost homologue of PCNT, ODF2, CLASP1, CEP76, CEP63, Ghost homologue of DYNC1H1, ACTR1A, CEP152, TUBA4A, NDE1, CEP78, PRKAR2B, CEP57, PAFAH1B1, CEP72, CEP41, CSNK1D, NINL, Ghost homologue of TUBB4A, DCTN3, HSP90AA1, Ghost homologue of NEK2, CCP110, PCM1, CSNK1E, CDK1, CEP43, CKAP5, CENPJ (CPAP), CEP164, CEP250, PLK4, CEP192, YWHAG, SSNA1, DYNC1I2, CEP135, NEDD1, AKAP9, A0A8W4FDA3, ALMS1, SDCCAG8, TUBB, DCTN1-2, PPP2R1A, DYNLL1, PRKACA, CEP131
  HAUS complex = complex of HAUS7, HAUS2, Ghost homologue of HAUS3, HAUS1, HAUS8, HAUS5, HAUS4, HAUS6
  cNAP-1 depleted centrosome = complex of SFI1, MAPRE1, TUBA1A, TUBB4B, Ghost homologue of TUBG1, YWHAE, CNTRL, HAUS complex, OFD1, CETN2, DCTN2, PLK1, CEP70, CEP290, Ghost homologue of PCNT, ODF2, CLASP1, CEP76, CEP63, Ghost homologue of DYNC1H1, ACTR1A, CEP152, TUBA4A, NDE1, CEP78, PRKAR2B, CEP57, PAFAH1B1, CEP72, CEP41, CSNK1D, NINL, Ghost homologue of TUBB4A, DCTN3, HSP90AA1, Ghost homologue of NEK2, CCP110, PCM1, CSNK1E, CDK1, CEP43, CKAP5, CENPJ (CPAP), CEP164, PLK4, CEP192, YWHAG, SSNA1, DYNC1I2, CEP135, NEDD1, AKAP9, A0A8W4FDA3, ALMS1, SDCCAG8, TUBB, DCTN1-2, PPP2R1A, DYNLL1, PRKACA, CEP131
References, PMID: 12140259, 9647649, 11076968

Participating genes (sub-pathways included) (63): A0A8W4FDA3, ACTR1A, AKAP9, ALMS1, CCP110, CDK1, CEP131, CEP135, CEP152, CEP164, CEP192, CEP250, CEP290, CEP41, CEP43, CEP57, CEP63, CEP70, CEP72, CEP76, CEP78, CETN2, CKAP5, CLASP1, CNTRL, CPAP, CSNK1D, CSNK1E, DCTN1, DCTN2, DCTN3, DYNC1I2, DYNLL1, HAUS1, HAUS2, HAUS4, HAUS5, HAUS6, HAUS7, HAUS8, HSP90AA1, MAPRE1, NDE1, NEDD1, NINL, ODF2, OFD1, PAFAH1B1, PCM1, PLK1, PLK4, PPP2R1A, PRKACA, PRKAR2B, SDCCAG8, SFI1, SSNA1, TUBA1A, TUBA4A, TUBB, TUBB4B, YWHAE, YWHAG

Pathway: Loss of proteins required for interphase microtubule organization from the centrosome
Reactome R-SSC-380284

Part of: Centrosome maturation
Sub-pathways:
- Loss of Nlp from mitotic centrosomes

References, PMID: 12140259, 12852856, 11076968